A KEGG organism pathway
Organism: Paenibacillus polygoni (Prokaryotes > Bacteria > Bacilli > Paenibacillus)
The steps and any description are KEGG's general ones. This genome's genes are matched to them by orthology.

[Reaction sequence 1]
Step 1: Pyruvate + Thiamin diphosphate => 2-(alpha-Hydroxyethyl)thiamine diphosphate. Pyruvate + Thiamin diphosphate <=> 2-(alpha-Hydroxyethyl)thiamine diphosphate + CO2 (R00014, EC 1.2.4.1). Catalysed by pyruvate dehydrogenase E1 component subunit alpha: pdhA (QPK24_15445); pyruvate dehydrogenase E1 component subunit beta: QPK24_15440.
Step 2: 2-(alpha-Hydroxyethyl)thiamine diphosphate + Enzyme N6-(lipoyl)lysine <=> [Dihydrolipoyllysine-residue acetyltransferase] S-acetyldihydrolipoyllysine + Thiamin diphosphate (R03270, EC 1.2.4.1). Catalysed by pyruvate dehydrogenase E1 component subunit alpha: pdhA; pyruvate dehydrogenase E1 component subunit beta: QPK24_15440.
Step 3: [Dihydrolipoyllysine-residue acetyltransferase] S-acetyldihydrolipoyllysine => Acetyl-CoA + Enzyme N6-(dihydrolipoyl)lysine. Acetyl-CoA + Enzyme N6-(dihydrolipoyl)lysine <=> CoA + [Dihydrolipoyllysine-residue acetyltransferase] S-acetyldihydrolipoyllysine (R02569, EC 2.3.1.12). Catalysed by pyruvate dehydrogenase E2 component (dihydrolipoyllysine-residue acetyltransferase): QPK24_15435.
* Alternative to steps 1-3: Pyruvate => Acetyl-CoA. Pyruvate + CoA + NAD+ <=> Acetyl-CoA + CO2 + NADH + H+ (R00209, EC 1.2.1.104). Catalysed by pyruvate dehydrogenase E1 component subunit alpha: pdhA; pyruvate dehydrogenase E1 component subunit beta: QPK24_15440; dihydrolipoyl dehydrogenase: lpdA (QPK24_15430), lpdA (QPK24_16645); pyruvate dehydrogenase E2 component (dihydrolipoyllysine-residue acetyltransferase): QPK24_15435. Alternatively: 2 Reduced ferredoxin + Acetyl-CoA + CO2 + 2 H+ <=> 2 Oxidized ferredoxin + Pyruvate + CoA (R01196, EC 1.2.7.1). Catalysed by pyruvate ferredoxin oxidoreductase alpha subunit: QPK24_03390; pyruvate ferredoxin oxidoreductase gamma subunit: QPK24_03385.
Step 4: Enzyme N6-(dihydrolipoyl)lysine <=> Enzyme N6-(lipoyl)lysine. Enzyme N6-(dihydrolipoyl)lysine + NAD+ <=> Enzyme N6-(lipoyl)lysine + NADH + H+ (R07618, EC 1.8.1.4). Catalysed by dihydrolipoyl dehydrogenase: lpdA.

[Reaction sequence 2]
Step 1: Octanoyl-[acp] => [Lipoyl-carrier protein E2]-N6-octanoyl-L-lysine. Octanoyl-[acp] + Lipoyl-carrier protein E2 <=> [Lipoyl-carrier protein E2]-N6-octanoyl-L-lysine + Acyl-carrier protein (R12427, EC 2.3.1.181). Catalysed by lipoyl(octanoyl) transferase: lipB (QPK24_16625).
Step 2: [Lipoyl-carrier protein E2]-N6-octanoyl-L-lysine => Enzyme N6-(dihydrolipoyl)lysine. [Lipoyl-carrier protein E2]-N6-octanoyl-L-lysine + [Fe-S] cluster scaffold protein carrying a [4Fe-4S]2+ cluster + 2 S-Adenosyl-L-methionine + 2 Reduced [2Fe-2S] ferredoxin + 8 H+ <=> Enzyme N6-(dihydrolipoyl)lysine + [Fe-S] cluster scaffold protein + 2 Hydrogen sulfide + 4 Fe2+ + 2 L-Methionine + 2 5'-Deoxyadenosine + 2 Oxidized [2Fe-2S] ferredoxin (R12423, EC 2.8.1.8). Catalysed by lipoyl synthase: lipA (QPK24_20135).
Step 3: From the substrate of step 1: Octanoyl-[acp] => [Glycine cleavage system H]-N6-octanoyl-L-lysine. Octanoyl-[acp] + Glycine cleavage system H <=> [Glycine cleavage system H]-N6-octanoyl-L-lysine + Acyl-carrier protein (R12428, EC 2.3.1.181). Catalysed by lipoyl(octanoyl) transferase: lipB.
Step 4: [Glycine cleavage system H]-N6-octanoyl-L-lysine => Dihydrolipoylprotein. [Glycine cleavage system H]-N6-octanoyl-L-lysine + [Fe-S] cluster scaffold protein carrying a [4Fe-4S]2+ cluster + 2 S-Adenosyl-L-methionine + 2 Reduced [2Fe-2S] ferredoxin + 8 H+ <=> Dihydrolipoylprotein + [Fe-S] cluster scaffold protein + 2 Hydrogen sulfide + 4 Fe2+ + 2 L-Methionine + 2 5'-Deoxyadenosine + 2 Oxidized [2Fe-2S] ferredoxin (R12424, EC 2.8.1.8). Catalysed by lipoyl synthase: lipA.

[Further reactions]
* Dihydrolipoylprotein => Enzyme N6-(dihydrolipoyl)lysine. Dihydrolipoylprotein + Lipoyl-carrier protein E2 <=> Glycine cleavage system H + Enzyme N6-(dihydrolipoyl)lysine (R12432, EC 2.3.1.204). Catalysed by lipoyl-[GcvH]:protein N-lipoyltransferase: QPK24_02855.
* Dihydrolipoylprotein <=> Lipoylprotein. Dihydrolipoylprotein + NAD+ <=> Lipoylprotein + NADH + H+ (R03815, EC 1.8.1.4). Catalysed by dihydrolipoyl dehydrogenase: lpdA.
* Links Enzyme N6-(dihydrolipoyl)lysine + 2-Methylpropanoyl-CoA and [Dihydrolipoyllysine-residue (2-methylpropanoyl)transferase] S-(2-methylpropanoyl)dihydrolipoyllysine. 2-Methylpropanoyl-CoA + Enzyme N6-(dihydrolipoyl)lysine <=> CoA + [Dihydrolipoyllysine-residue (2-methylpropanoyl)transferase] S-(2-methylpropanoyl)dihydrolipoyllysine (R02662, EC 2.3.1.168). Catalysed by 2-oxoisovalerate dehydrogenase E2 component (dihydrolipoyl transacylase): QPK24_16630.
* Links Enzyme N6-(dihydrolipoyl)lysine + (S)-2-Methylbutanoyl-CoA and [Dihydrolipoyllysine-residue (2-methylpropanoyl)transferase] S-(2-methylbutanoyl)dihydrolipoyllysine. (S)-2-Methylbutanoyl-CoA + Enzyme N6-(dihydrolipoyl)lysine <=> CoA + [Dihydrolipoyllysine-residue (2-methylpropanoyl)transferase] S-(2-methylbutanoyl)dihydrolipoyllysine (R03174, EC 2.3.1.168). Catalysed by 2-oxoisovalerate dehydrogenase E2 component (dihydrolipoyl transacylase): QPK24_16630.
* Links Enzyme N6-(dihydrolipoyl)lysine + 3-Methylbutanoyl-CoA and [Dihydrolipoyllysine-residue (2-methylpropanoyl)transferase] S-(3-methylbutanoyl)dihydrolipoyllysine. 3-Methylbutanoyl-CoA + Enzyme N6-(dihydrolipoyl)lysine <=> CoA + [Dihydrolipoyllysine-residue (2-methylpropanoyl)transferase] S-(3-methylbutanoyl)dihydrolipoyllysine (R04097, EC 2.3.1.168). Catalysed by 2-oxoisovalerate dehydrogenase E2 component (dihydrolipoyl transacylase): QPK24_16630.
* 2-Oxoglutarate + Thiamin diphosphate => 3-Carboxy-1-hydroxypropyl-ThPP. 2-Oxoglutarate + Thiamin diphosphate <=> 3-Carboxy-1-hydroxypropyl-ThPP + CO2 (R00621, EC 1.2.4.2). Catalysed by 2-oxoglutarate dehydrogenase E1 component: QPK24_06945.
* 3-Carboxy-1-hydroxypropyl-ThPP + Enzyme N6-(lipoyl)lysine <=> [Dihydrolipoyllysine-residue succinyltransferase] S-succinyldihydrolipoyllysine + Thiamin diphosphate (R03316, EC 1.2.4.2). Catalysed by 2-oxoglutarate dehydrogenase E1 component: QPK24_06945.
* Links Thiamin diphosphate + 3-Methyl-2-oxobutanoic acid and 2-Methyl-1-hydroxypropyl-ThPP. 3-Methyl-2-oxobutanoic acid + Thiamin diphosphate <=> 2-Methyl-1-hydroxypropyl-ThPP + CO2 (R07599, EC 1.2.4.4). Catalysed by 2-oxoisovalerate dehydrogenase E1 component subunit alpha: QPK24_16640; 2-oxoisovalerate dehydrogenase E1 component subunit beta: QPK24_16635.
* Links 2-Methyl-1-hydroxypropyl-ThPP + Enzyme N6-(lipoyl)lysine and Thiamin diphosphate + [Dihydrolipoyllysine-residue (2-methylpropanoyl)transferase] S-(2-methylpropanoyl)dihydrolipoyllysine. 2-Methyl-1-hydroxypropyl-ThPP + Enzyme N6-(lipoyl)lysine <=> [Dihydrolipoyllysine-residue (2-methylpropanoyl)transferase] S-(2-methylpropanoyl)dihydrolipoyllysine + Thiamin diphosphate (R07600, EC 1.2.4.4). Catalysed by 2-oxoisovalerate dehydrogenase E1 component subunit alpha: QPK24_16640; 2-oxoisovalerate dehydrogenase E1 component subunit beta: QPK24_16635.
* Links Thiamin diphosphate + 4-Methyl-2-oxopentanoate and 3-Methyl-1-hydroxybutyl-ThPP. 4-Methyl-2-oxopentanoate + Thiamin diphosphate <=> 3-Methyl-1-hydroxybutyl-ThPP + CO2 (R07601, EC 1.2.4.4). Catalysed by 2-oxoisovalerate dehydrogenase E1 component subunit alpha: QPK24_16640; 2-oxoisovalerate dehydrogenase E1 component subunit beta: QPK24_16635.
* Links 3-Methyl-1-hydroxybutyl-ThPP + Enzyme N6-(lipoyl)lysine and Thiamin diphosphate + [Dihydrolipoyllysine-residue (2-methylpropanoyl)transferase] S-(3-methylbutanoyl)dihydrolipoyllysine. 3-Methyl-1-hydroxybutyl-ThPP + Enzyme N6-(lipoyl)lysine <=> [Dihydrolipoyllysine-residue (2-methylpropanoyl)transferase] S-(3-methylbutanoyl)dihydrolipoyllysine + Thiamin diphosphate (R07602, EC 1.2.4.4). Catalysed by 2-oxoisovalerate dehydrogenase E1 component subunit alpha: QPK24_16640; 2-oxoisovalerate dehydrogenase E1 component subunit beta: QPK24_16635.
* Links Thiamin diphosphate + (S)-3-Methyl-2-oxopentanoic acid and 2-Methyl-1-hydroxybutyl-ThPP. (S)-3-Methyl-2-oxopentanoic acid + Thiamin diphosphate <=> 2-Methyl-1-hydroxybutyl-ThPP + CO2 (R07603, EC 1.2.4.4). Catalysed by 2-oxoisovalerate dehydrogenase E1 component subunit alpha: QPK24_16640; 2-oxoisovalerate dehydrogenase E1 component subunit beta: QPK24_16635.
* Links 2-Methyl-1-hydroxybutyl-ThPP + Enzyme N6-(lipoyl)lysine and Thiamin diphosphate + [Dihydrolipoyllysine-residue (2-methylpropanoyl)transferase] S-(2-methylbutanoyl)dihydrolipoyllysine. 2-Methyl-1-hydroxybutyl-ThPP + Enzyme N6-(lipoyl)lysine <=> [Dihydrolipoyllysine-residue (2-methylpropanoyl)transferase] S-(2-methylbutanoyl)dihydrolipoyllysine + Thiamin diphosphate (R07604, EC 1.2.4.4). Catalysed by 2-oxoisovalerate dehydrogenase E1 component subunit alpha: QPK24_16640; 2-oxoisovalerate dehydrogenase E1 component subunit beta: QPK24_16635.
* [Dihydrolipoyllysine-residue succinyltransferase] S-glutaryldihydrolipoyllysine => Enzyme N6-(dihydrolipoyl)lysine + Glutaryl-CoA. Glutaryl-CoA + Enzyme N6-(dihydrolipoyl)lysine <=> CoA + [Dihydrolipoyllysine-residue succinyltransferase] S-glutaryldihydrolipoyllysine (R02571, EC 2.3.1.61). Catalysed by 2-oxoglutarate dehydrogenase E2 component (dihydrolipoamide succinyltransferase): odhB (QPK24_06950).
* [Dihydrolipoyllysine-residue succinyltransferase] S-succinyldihydrolipoyllysine => Succinyl-CoA + Enzyme N6-(dihydrolipoyl)lysine. Succinyl-CoA + Enzyme N6-(dihydrolipoyl)lysine <=> CoA + [Dihydrolipoyllysine-residue succinyltransferase] S-succinyldihydrolipoyllysine (R02570, EC 2.3.1.61). Catalysed by 2-oxoglutarate dehydrogenase E2 component (dihydrolipoamide succinyltransferase): odhB.
* (R)-Lipoate => Lipoyl-AMP. ATP + (R)-Lipoate <=> Diphosphate + Lipoyl-AMP (R07770, EC 6.3.1.20). Catalysed by lipoate---protein ligase: QPK24_05680.
* Octanoic acid => [Lipoyl-carrier protein E2]-N6-octanoyl-L-lysine. ATP + Octanoic acid + Lipoyl-carrier protein E2 <=> [Lipoyl-carrier protein E2]-N6-octanoyl-L-lysine + AMP + Diphosphate (R12429, EC 6.3.1.20). Catalysed by lipoate---protein ligase: QPK24_05680.
* (R)-Lipoate => Lipoylprotein. ATP + (R)-Lipoate + Glycine cleavage system H <=> Lipoylprotein + AMP + Diphosphate (R12433, EC 6.3.1.20). Catalysed by lipoate---protein ligase: QPK24_05680.
* Dihydrolipoate => Dihydrolipoyl-AMP. ATP + Dihydrolipoate <=> Dihydrolipoyl-AMP + Diphosphate (R12434). Catalysed by lipoate---protein ligase: QPK24_05680.
* (R)-Lipoate => Enzyme N6-(lipoyl)lysine. ATP + (R)-Lipoate + Lipoyl-carrier protein E2 <=> Enzyme N6-(lipoyl)lysine + AMP + Diphosphate (R12449, EC 6.3.1.20). Catalysed by lipoate---protein ligase: QPK24_05680.

This pathway is Lipoic acid metabolism - Paenibacillus polygoni.
KEGG pathway ppog00785
Class: Metabolism > Metabolism of cofactors and vitamins

[Modules complete in this genome]
* Pyruvate oxidation, pyruvate => acetyl-CoA (M00307)
* Lipoic acid biosynthesis, plants and bacteria, octanoyl-ACP => dihydrolipoyl-E2/H (M00881)
